Organism: Streptacidiphilus pinicola. Proteins placed by automatic annotation (unreviewed entries).

Sub-pathway: AMP from ADP
Step 1 of 1: adenylate kinase (EC 2.7.4.3). Genes: adk (DN069_25080, A0A2X0IYG2)
  AMP + ATP = 2 ADP [RHEA:12973]

Sub-pathway: AMP from adenine
Step 1 of 1: adenine phosphoribosyltransferase (EC 2.4.2.7). Genes: apt (DN069_21890, A0A2X0K7I0)
  AMP + diphosphate = 5-phospho-alpha-D-ribose 1-diphosphate + adenine [RHEA:16609]

Pathway: AMP biosynthesis via salvage pathway (purine metabolism) in Streptacidiphilus pinicola.
